Cell wall organisation > sporopollenin > export
Eucalyptus grandis, MapMan bin assignment (PLAZA 5.0)

Identifier: 21.8.2
Parent bin: Cell wall organisation > sporopollenin
Child terms with annotated genes: Cell wall organisation > sporopollenin > export > sporopollenin precursor exporter (1)

Cell wall organisation > sporopollenin > export > sporopollenin precursor exporter (1):
LOC104450409
